Butanoate metabolism - Priestia sp. MF3
KEGG pathway prie00650
Organism: Priestia sp. MF3 (Prokaryotes > Bacteria > Bacilli > Priestia)
Derived from the reference map by orthology, which does not show that the pathway is active here.
Only part of this genome's gene assignments is listed here.
Class: Metabolism > Carbohydrate metabolism

[Reactions]
- 4-Aminobutanoate <=> Succinate semialdehyde. 4-Aminobutanoate + 2-Oxoglutarate <=> Succinate semialdehyde + L-Glutamate (R01648, EC 2.6.1.19). Catalysed by 4-aminobutyrate aminotransferase / (S)-3-amino-2-methylpropionate transaminase / 5-aminovalerate transaminase: gabT (ACN5XJ_20220).
- Acetoacetyl-CoA <=> Acetoacetate. Acetoacetyl-CoA + Acetate <=> Acetoacetate + Acetyl-CoA (R01359, EC 2.8.3.8). Catalysed by acetate CoA/acetoacetate CoA-transferase alpha subunit: ACN5XJ_20040.
- Succinate <=> Fumarate. Quinone + Succinate <=> Hydroquinone + Fumarate (R02164, EC 1.3.5.1). Catalysed by succinate dehydrogenase iron-sulfur subunit: sdhB (ACN5XJ_23485).
- Pyruvate => (S)-2-Acetolactate. (S)-2-Acetolactate + CO2 <=> 2 Pyruvate (R00226, EC 2.2.1.6). Catalysed by acetolactate synthase I/III small subunit: ilvN (ACN5XJ_23365).
- Butanoyl-CoA <=> Butanoylphosphate. Butanoyl-CoA + Orthophosphate <=> CoA + Butanoylphosphate (R01174, EC 2.3.1.19). Catalysed by phosphate butyryltransferase: yqiS (ACN5XJ_22070).
- Butanoyl-CoA <=> Butanoic acid. Butanoyl-CoA + Acetate <=> Butanoic acid + Acetyl-CoA (R01179, EC 2.8.3.8). Catalysed by acetate CoA/acetoacetate CoA-transferase alpha subunit: ACN5XJ_20040.
- Butanoic acid <=> Butanoylphosphate. ATP + Butanoic acid <=> ADP + Butanoylphosphate (R01688, EC 2.7.2.7). Catalysed by butyrate kinase: buk (ACN5XJ_22060).
